Cell division > DNA replication > initiation > GINS DNA replication fork maintenance complex
Marchantia polymorpha, MapMan bin assignment (MapMan store resource 538)

Identifier: 13.1.2.5
Parent bin: Cell division > DNA replication > initiation
Child terms with annotated genes: Cell division > DNA replication > initiation > GINS DNA replication fork maintenance complex > component PSF1 (1); Cell division > DNA replication > initiation > GINS DNA replication fork maintenance complex > component PSF2 (1); Cell division > DNA replication > initiation > GINS DNA replication fork maintenance complex > component PSF3 (2); Cell division > DNA replication > initiation > GINS DNA replication fork maintenance complex > component SLD5 (1)

Cell division > DNA replication > initiation > GINS DNA replication fork maintenance complex > component PSF1 (1):
- mapoly0008s0246

Cell division > DNA replication > initiation > GINS DNA replication fork maintenance complex > component PSF2 (1):
- mapoly0001s0197

Cell division > DNA replication > initiation > GINS DNA replication fork maintenance complex > component PSF3 (2):
- mapoly0034s0059
- mapoly0053s0030

Cell division > DNA replication > initiation > GINS DNA replication fork maintenance complex > component SLD5 (1):
mapoly0029s0136
